A KEGG organism pathway
Organism: Geotalea uraniireducens (Prokaryotes > Bacteria > Thermodesulfobacteriota > Geotalea)
The steps and any description are KEGG's general ones. This genome's genes are matched to them by orthology.

Genes:
- Gura_4382: peptidyl-prolyl cis-trans isomerase, cyclophilin type [K03767; EC 5.2.1.8]

Name of this pathway: Viral life cycle - HIV-1 - Geotalea uraniireducens
KEGG pathway gur03250
Class: Genetic Information Processing > Information processing in viruses
